One subsystem of phaeogem Laminaria digitata MALE, a genome-scale metabolic model of Laminaria digitata: 4 reactions and 80 genes.

1. 3-hydroxystearoyl-dehydratase
   (3R)-3-hydroxyoctadecanoyl-CoA => H2O + (2E)-octadec-2-enoyl-CoA  (cytosol)
   Genes: (L_digitata_M_contig18250_1_1) or (L_digitata_M_contig72879_2_1) or (L_digitata_M_contig142025_1_1)

2. Palmitate:CoA ligase (AMP-forming)
   palmitate + CoA + ATP => AMP + palmitoyl-CoA + diphosphate  (cytosol)
   Genes: (L_digitata_M_contig7619_2_1) or (L_digitata_M_contig6343_1_2) or (L_digitata_M_contig1926_1_2) or (L_digitata_M_contig81108_1_1 and L_digitata_M_contig56731_1_2 and L_digitata_M_contig62840_1_1 and L_digitata_M_contig51718_1_1 and L_digitata_M_contig46893_1_1 and L_digitata_M_contig56730_1_1 and L_digitata_M_contig150137_1_1) or (L_digitata_M_contig681_6_4) or (L_digitata_M_contig56731_1_2) or (L_digitata_M_contig5165_4_2) or (L_digitata_M_contig81108_1_1) or (L_digitata_M_contig23161_2_1) or (L_digitata_M_contig2408_2_1 and L_digitata_M_contig110710_1_1 and L_digitata_M_contig147622_1_1 and L_digitata_M_contig18116_1_2 and L_digitata_M_contig150521_1_1) or (L_digitata_M_contig46893_1_1 and L_digitata_M_contig56730_1_1 and L_digitata_M_contig150137_1_1 and L_digitata_M_contig81108_1_1) or (L_digitata_M_contig51484_1_1 and L_digitata_M_contig26311_2_1) or (L_digitata_M_contig51718_1_1 and L_digitata_M_contig62840_1_1) or (L_digitata_M_contig22512_2_1) or (L_digitata_M_contig110710_1_1) or (L_digitata_M_contig2408_1_1) or (L_digitata_M_contig2682_6_1) or (L_digitata_M_contig51484_1_1) or (L_digitata_M_contig2408_2_1) or (L_digitata_M_contig22512_1_1) or (L_digitata_M_contig42345_1_1) or (L_digitata_M_contig51718_1_1 and L_digitata_M_contig62840_1_1 and L_digitata_M_contig56731_1_2) or (L_digitata_M_contig101987_2_1 and L_digitata_M_contig152430_1_1 and L_digitata_M_contig128606_1_1) or (L_digitata_M_contig56730_1_1) or (L_digitata_M_contig16303_2_1 and L_digitata_M_contig149456_1_1) or (L_digitata_M_contig101204_1_1) or (L_digitata_M_contig1926_1_2 and L_digitata_M_contig55474_1_1 and L_digitata_M_contig99578_1_1) or (L_digitata_M_contig109975_1_1) or (L_digitata_M_contig136421_2_1) or (L_digitata_M_contig115235_1_1 and L_digitata_M_contig7619_2_1) or (L_digitata_M_contig135043_1_1) or (L_digitata_M_contig73266_1_1 and L_digitata_M_contig118240_2_1) or (L_digitata_M_contig150521_1_1) or (L_digitata_M_contig147622_1_1) or (L_digitata_M_contig148760_1_1) or (L_digitata_M_contig125825_1_1 and L_digitata_M_contig109975_1_1 and L_digitata_M_contig95002_1_1 and L_digitata_M_contig43686_3_1 and L_digitata_M_contig62413_1_1 and L_digitata_M_contig48195_2_1 and L_digitata_M_contig86775_1_1 and L_digitata_M_contig117860_1_1 and L_digitata_M_contig56606_3_1) or (L_digitata_M_contig148760_1_1 and L_digitata_M_contig22512_2_1 and L_digitata_M_contig128606_1_1 and L_digitata_M_contig101987_2_1 and L_digitata_M_contig6343_1_2 and L_digitata_M_contig152430_1_1 and L_digitata_M_contig42345_1_1 and L_digitata_M_contig22512_1_1) or (L_digitata_M_contig15889_1_1) or (L_digitata_M_contig151639_1_1) or (L_digitata_M_contig89689_1_1) or (L_digitata_M_contig81811_1_1) or (L_digitata_M_contig142580_1_1) or (L_digitata_M_contig141022_2_1) or (L_digitata_M_contig129438_1_1) or (L_digitata_M_contig93754_1_1) or (L_digitata_M_contig113664_1_1) or (L_digitata_M_contig57489_2_1) or (L_digitata_M_contig74306_1_1) or (L_digitata_M_contig117226_1_1)

3. rxn07572
   malonyl-CoA + palmitoyl-CoA + H+ => CoA + 3-oxooctadecanoyl-CoA + CO2  (cytosol)
   Genes: (L_digitata_M_contig1278_2_1) or (L_digitata_M_contig1799_1_1) or (L_digitata_M_contig149279_1_1 and L_digitata_M_contig32887_3_1 and L_digitata_M_contig47096_1_1 and L_digitata_M_contig24280_1_1) or (L_digitata_M_contig100659_2_1 and L_digitata_M_contig34641_1_1 and L_digitata_M_contig44386_1_1) or (L_digitata_M_contig8405_2_1) or (L_digitata_M_contig2468_1_1 and L_digitata_M_contig1799_1_1) or (L_digitata_M_contig100659_2_1) or (L_digitata_M_contig149279_1_1 and L_digitata_M_contig32887_3_1 and L_digitata_M_contig47096_1_1) or (L_digitata_M_contig24280_1_1) or (L_digitata_M_contig2468_1_1) or (L_digitata_M_contig44386_1_1) or (L_digitata_M_contig32689_1_1) or (L_digitata_M_contig67072_1_1) or (L_digitata_M_contig70185_1_1)

4. palmitoyl-CoA hydrolase
   stearoyl-CoA + H2O => H+ + stearate + CoA  (cytosol)
   Genes: (L_digitata_M_contig41146_1_1) or (L_digitata_M_contig8768_2_1) or (L_digitata_M_contig8768_3_1)

Genes: L_digitata_M_contig1278_2_1, L_digitata_M_contig1799_1_1, L_digitata_M_contig149279_1_1, L_digitata_M_contig32887_3_1, L_digitata_M_contig47096_1_1, L_digitata_M_contig24280_1_1, L_digitata_M_contig100659_2_1, L_digitata_M_contig34641_1_1, L_digitata_M_contig44386_1_1, L_digitata_M_contig8405_2_1, L_digitata_M_contig2468_1_1, L_digitata_M_contig32689_1_1, L_digitata_M_contig67072_1_1, L_digitata_M_contig70185_1_1, L_digitata_M_contig18250_1_1, L_digitata_M_contig72879_2_1, L_digitata_M_contig142025_1_1, L_digitata_M_contig7619_2_1, L_digitata_M_contig6343_1_2, L_digitata_M_contig1926_1_2, L_digitata_M_contig81108_1_1, L_digitata_M_contig56731_1_2, L_digitata_M_contig62840_1_1, L_digitata_M_contig51718_1_1, L_digitata_M_contig46893_1_1, L_digitata_M_contig56730_1_1, L_digitata_M_contig150137_1_1, L_digitata_M_contig681_6_4, L_digitata_M_contig5165_4_2, L_digitata_M_contig23161_2_1, L_digitata_M_contig2408_2_1, L_digitata_M_contig110710_1_1, L_digitata_M_contig147622_1_1, L_digitata_M_contig18116_1_2, L_digitata_M_contig150521_1_1, L_digitata_M_contig51484_1_1, L_digitata_M_contig26311_2_1, L_digitata_M_contig22512_2_1, L_digitata_M_contig2408_1_1, L_digitata_M_contig2682_6_1, L_digitata_M_contig22512_1_1, L_digitata_M_contig42345_1_1, L_digitata_M_contig101987_2_1, L_digitata_M_contig152430_1_1, L_digitata_M_contig128606_1_1, L_digitata_M_contig16303_2_1, L_digitata_M_contig149456_1_1, L_digitata_M_contig101204_1_1, L_digitata_M_contig55474_1_1, L_digitata_M_contig99578_1_1, L_digitata_M_contig109975_1_1, L_digitata_M_contig136421_2_1, L_digitata_M_contig115235_1_1, L_digitata_M_contig135043_1_1, L_digitata_M_contig73266_1_1, L_digitata_M_contig118240_2_1, L_digitata_M_contig148760_1_1, L_digitata_M_contig125825_1_1, L_digitata_M_contig95002_1_1, L_digitata_M_contig43686_3_1, L_digitata_M_contig62413_1_1, L_digitata_M_contig48195_2_1, L_digitata_M_contig86775_1_1, L_digitata_M_contig117860_1_1, L_digitata_M_contig56606_3_1, L_digitata_M_contig15889_1_1, L_digitata_M_contig151639_1_1, L_digitata_M_contig89689_1_1, L_digitata_M_contig81811_1_1, L_digitata_M_contig142580_1_1, L_digitata_M_contig141022_2_1, L_digitata_M_contig129438_1_1, L_digitata_M_contig93754_1_1, L_digitata_M_contig113664_1_1, L_digitata_M_contig57489_2_1, L_digitata_M_contig74306_1_1, L_digitata_M_contig117226_1_1, L_digitata_M_contig41146_1_1, L_digitata_M_contig8768_2_1, L_digitata_M_contig8768_3_1

Subsystem: stearate biosynthesis I (animals and fungi)